Organism: Flavobacterium limicola. Proteins placed by automatic annotation (unreviewed entries).

Sub-pathway: L-histidine from 5-phospho-alpha-D-ribose 1-diphosphate
Step 1 of 9: ATP phosphoribosyltransferase (EC 2.4.2.17). Genes: hisG (BC952_1984, A0A495S2V3)
  1-(5-phospho-beta-D-ribosyl)-ATP + diphosphate = 5-phospho-alpha-D-ribose 1-diphosphate + ATP [RHEA:18473]
Step 3 of 9: phosphoribosyl-AMP cyclohydrolase (EC 3.5.4.19); phosphoribosyl-ATP diphosphatase (EC 3.6.1.31). Genes: hisI (BC952_1992, A0A495S2S3)
  1-(5-phospho-beta-D-ribosyl)-5'-AMP + H2O = 1-(5-phospho-beta-D-ribosyl)-5-[(5-phospho-beta-D-ribosylamino)methylideneamino]imidazole-4-carboxamide [RHEA:20049]
  1-(5-phospho-beta-D-ribosyl)-ATP + H2O = 1-(5-phospho-beta-D-ribosyl)-5'-AMP + diphosphate + H(+) [RHEA:22828]
Step 4 of 9: 1-(5-phosphoribosyl)-5-[(5-phosphoribosylamino)methylideneamino]imidazole-4-carboxamide isomerase (EC 5.3.1.16). Genes: hisA (BC952_1989, A0A495S388)
  1-(5-phospho-beta-D-ribosyl)-5-[(5-phospho-beta-D-ribosylamino)methylideneamino]imidazole-4-carboxamide = 5-[(5-phospho-1-deoxy-D-ribulos-1-ylimino)methylamino]-1-(5-phospho-beta-D-ribosyl)imidazole-4-carboxamide [RHEA:15469]
Step 5 of 9: imidazole glycerol-phosphate synthase (EC 4.3.2.10). Genes: hisF (BC952_1991, A0A495S2T5)
  5-[(5-phospho-1-deoxy-D-ribulos-1-ylimino)methylamino]-1-(5-phospho-beta-D-ribosyl)imidazole-4-carboxamide + L-glutamine = D-erythro-1-(imidazol-4-yl)glycerol 3-phosphate + 5-amino-1-(5-phospho-beta-D-ribosyl)imidazole-4-carboxamide + L-glutamate + H(+) [RHEA:24793]
Step 5 of 9: imidazole glycerol-phosphate synthase (EC 4.3.2.10); glutaminase (EC 3.5.1.2). Genes: hisH (BC952_1988, A0A495S3F2)
  5-[(5-phospho-1-deoxy-D-ribulos-1-ylimino)methylamino]-1-(5-phospho-beta-D-ribosyl)imidazole-4-carboxamide + L-glutamine = D-erythro-1-(imidazol-4-yl)glycerol 3-phosphate + 5-amino-1-(5-phospho-beta-D-ribosyl)imidazole-4-carboxamide + L-glutamate + H(+) [RHEA:24793]
  L-glutamine + H2O = L-glutamate + NH4(+) [RHEA:15889]
Step 6 of 9: imidazoleglycerol-phosphate dehydratase (EC 4.2.1.19); histidinol-phosphatase (EC 3.1.3.15). Genes: hisB (BC952_1987, A0A495S4R9)
  D-erythro-1-(imidazol-4-yl)glycerol 3-phosphate = 3-(imidazol-4-yl)-2-oxopropyl phosphate + H2O [RHEA:11040]
  L-histidinol phosphate + H2O = L-histidinol + phosphate [RHEA:14465]
Step 7 of 9: histidinol-phosphate transaminase (EC 2.6.1.9). Genes: hisC (BC952_1986, A0A495S2S6)
  L-histidinol phosphate + 2-oxoglutarate = 3-(imidazol-4-yl)-2-oxopropyl phosphate + L-glutamate [RHEA:23744]
Step 9 of 9: histidinol dehydrogenase (EC 1.1.1.23). Genes: hisD (BC952_1985, A0A495S4K1)
  L-histidinol + 2 NAD(+) + H2O = L-histidine + 2 NADH + 3 H(+) [RHEA:20641]

Pathway: L-histidine biosynthesis (amino-acid biosynthesis) in Flavobacterium limicola.
